Pathway: Pantothenate and CoA biosynthesis - Methanothermobacter wolfeii
KEGG pathway mwo00770
Organism: Methanothermobacter wolfeii (Prokaryotes > Archaea > Methanobacteriota > Methanothermobacter)
Projected from a reference pathway through KEGG orthologs, so not all of it need apply to this organism.
Class: Metabolism > Metabolism of cofactors and vitamins

Coenzyme A biosynthesis, archaea, 2-oxoisovalerate => 4-phosphopantoate => CoA (module M00914, partly present)
1. 3-Methyl-2-oxobutanoic acid => 2-Dehydropantoate. Reaction R01226. No gene is listed for this step.
2. 2-Dehydropantoate <=> (R)-Pantoate. Reaction R02472. No gene is listed for this step.
3. (R)-Pantoate => (R)-4-Phosphopantoate. ATP + (R)-Pantoate <=> ADP + (R)-4-Phosphopantoate (R09378, EC 2.7.1.169). Catalysed by pantoate kinase: MWSIV6_0936.
4. (R)-4-Phosphopantoate => D-4'-Phosphopantothenate. ATP + (R)-4-Phosphopantoate + beta-Alanine <=> AMP + Diphosphate + D-4'-Phosphopantothenate (R09379, EC 6.3.2.36). Catalysed by 4-phosphopantoate---beta-alanine ligase: MWSIV6_0819.
5. D-4'-Phosphopantothenate => (R)-4'-Phosphopantothenoyl-L-cysteine. CTP + D-4'-Phosphopantothenate + L-Cysteine <=> CMP + Diphosphate + (R)-4'-Phosphopantothenoyl-L-cysteine (R04231, EC 6.3.2.5). Catalysed by phosphopantothenoylcysteine decarboxylase / phosphopantothenate---cysteine ligase: coaBC (MWSIV6_1608).
6. (R)-4'-Phosphopantothenoyl-L-cysteine => Pantetheine 4'-phosphate. (R)-4'-Phosphopantothenoyl-L-cysteine <=> Pantetheine 4'-phosphate + CO2 (R03269, EC 4.1.1.36). Catalysed by phosphopantothenoylcysteine decarboxylase / phosphopantothenate---cysteine ligase: coaBC.
7. Pantetheine 4'-phosphate <=> Dephospho-CoA. ATP + Pantetheine 4'-phosphate <=> Diphosphate + Dephospho-CoA (R03035, EC 2.7.7.3). Catalysed by pantetheine-phosphate adenylyltransferase: coaD (MWSIV6_0428).
8. Dephospho-CoA => CoA. GTP + Dephospho-CoA <=> GDP + CoA (R12608, EC 2.7.1.237). Catalysed by GTP-dependent dephospho-CoA kinase: MWSIV6_0682.

Further reactions
  L-Valine <=> 3-Methyl-2-oxobutanoic acid. L-Valine + 2-Oxoglutarate <=> 3-Methyl-2-oxobutanoic acid + L-Glutamate (R01214, EC 2.6.1.42). Catalysed by branched-chain amino acid aminotransferase: ilvE (MWSIV6_1807).
  L-Aspartate => beta-Alanine. L-Aspartate <=> beta-Alanine + CO2 (R00489, EC 4.1.1.11). Catalysed by tyrosine decarboxylase / aspartate 1-decarboxylase: mfnA (MWSIV6_1508).
  Pyruvate => (S)-2-Acetolactate. (S)-2-Acetolactate + CO2 <=> 2 Pyruvate (R00226, EC 2.2.1.6). Catalysed by acetolactate synthase I/II/III large subunit: ilvG (MWSIV6_0147), ilvB (MWSIV6_1822); acetolactate synthase I/III small subunit: ilvH (MWSIV6_1821).
  (S)-2-Acetolactate => (R)-2,3-Dihydroxy-3-methylbutanoate. (R)-2,3-Dihydroxy-3-methylbutanoate + NADP+ <=> (S)-2-Acetolactate + NADPH + H+ (R04439, EC 1.1.1.86). Catalysed by ketol-acid reductoisomerase: ilvC (MWSIV6_1820).
  (R)-2,3-Dihydroxy-3-methylbutanoate => 3-Methyl-2-oxobutanoic acid. (R)-2,3-Dihydroxy-3-methylbutanoate <=> 3-Methyl-2-oxobutanoic acid + H2O (R04441, EC 4.2.1.9). Catalysed by dihydroxy-acid dehydratase: ilvD (MWSIV6_1827).

Modules complete in this genome
  Valine/isoleucine biosynthesis, pyruvate => valine / 2-oxobutanoate => isoleucine (M00019)
